Organism: Streptomyces luteogriseus. Proteins placed by automatic annotation (unreviewed entries).

Sub-pathway: CoA from (R)-pantothenate
Step 1 of 5: pantothenate kinase (EC 2.7.1.33). Genes: coaX (BJ965_003395, A0A7W7DMH7), coaA (BJ965_003073, A0A7W7GGS6)
  (R)-pantothenate + ATP = (R)-4'-phosphopantothenate + ADP + H(+) [RHEA:16373]
Step 3 of 5: phosphopantothenoylcysteine decarboxylase (EC 4.1.1.36); phosphopantothenate--cysteine ligase (CTP) (EC 6.3.2.5). Genes: coaBC (BJ965_006405, A0A7W7GL49)
  N-[(R)-4-phosphopantothenoyl]-L-cysteine + H(+) = (R)-4'-phosphopantetheine + CO2 [RHEA:16793]
  (R)-4'-phosphopantothenate + L-cysteine + CTP = N-[(R)-4-phosphopantothenoyl]-L-cysteine + CMP + diphosphate + H(+) [RHEA:19397]
Step 4 of 5: pantetheine-phosphate adenylyltransferase (EC 2.7.7.3). Genes: coaD (BJ965_002239, A0A7W7DKJ2)
  (R)-4'-phosphopantetheine + ATP + H(+) = 3'-dephospho-CoA + diphosphate [RHEA:19801]
Step 5 of 5: dephospho-CoA kinase (EC 2.7.1.24). Genes: coaE (BJ965_005826, A0A7W7DS43)
  3'-dephospho-CoA + ATP = ADP + CoA + H(+) [RHEA:18245]

Pathway: coenzyme A biosynthesis (cofactor biosynthesis) in Streptomyces luteogriseus.
